Malonyl-CoA biosynthesis in Massilia atriviolacea

Class: Lipid metabolism. Proteins placed by automatic annotation (unreviewed entries).

Sub-pathway: malonyl-CoA from acetyl-CoA
Step 1 of 1: biotin carboxylase (EC 6.3.4.14). Genes: accC (EJB06_24530, A0A430HG70)
  N(6)-biotinyl-L-lysyl-[protein] + hydrogencarbonate + ATP = N(6)-carboxybiotinyl-L-lysyl-[protein] + ADP + phosphate + H(+) [RHEA:13501]
Step 1 of 1: acetyl-CoA carboxytransferase (EC 2.1.3.15). Genes: accD (EJB06_11435, A0A430HN86), accA (EJB06_06430, A0A430HQP9)
  N(6)-carboxybiotinyl-L-lysyl-[protein] + acetyl-CoA = N(6)-biotinyl-L-lysyl-[protein] + malonyl-CoA [RHEA:54728]
